A KEGG organism pathway
Organism: Opisthorchis viverrini (Southeast Asian liver fluke) (Eukaryotes > Animals > other Protostomes > Flatworms)
Derived from the reference map by orthology, which does not show that the pathway is active here.
Only part of this genome's gene assignments is listed here.

Interactions and regulation (reference wiring, genes placed by orthology)
* T265_02097 [ATR] phosphorylates T265_02041 [BRCA1].
* The complex of T265_08929 [BLM] + T265_09785 [TOP3]/T265_13854 [TOP3] binds T265_09518 [RFA1]/T265_14751 [RFA2].

Genes
* T265_01639: hypothetical protein [K02350; EC 2.7.7.7]
* T265_09785: hypothetical protein [K03165; EC 5.6.2.1]
* T265_13854: hypothetical protein [K03165; EC 5.6.2.1]
* T265_07578: hypothetical protein [K03509; EC 2.7.7.7]
* T265_02897: hypothetical protein [K03511; EC 2.7.7.7]
* T265_01035: hypothetical protein [K04482]
* T265_02097: hypothetical protein [K06640; EC 2.7.11.1]
* T265_09518: replication factor A1 [K07466]
* T265_05790: hypothetical protein [K08991; EC 3.1.22.-]
* T265_02041: hypothetical protein [K10605; EC 2.3.2.27]
* T265_14751: replication factor A2 [K10739]
* T265_08929: hypothetical protein [K10901; EC 5.6.2.4]
* T265_15689: hypothetical protein [K15362; EC 5.6.2.3]
* T265_03354: hypothetical protein [K15363; EC 3.1.21.-, 3.1.4.1]

Name of this pathway: Fanconi anemia pathway - Opisthorchis viverrini (Southeast Asian liver fluke)
KEGG pathway ovi03460
Class: Genetic Information Processing > Replication and repair

The Fanconi anemia pathway is required for the efficient repair of damaged DNA, especially interstrand cross-links (ICLs). DNA ICL is directly recognized by FANCM and associated proteins, that recruit the FA core complex. The FA core complex monoubiquitinates FANCD2 and FANCI. The monoubiquitinated FANCD2/FANCI becomes an active form and interacts with a series of DNA repair proteins and facilitates downstream repair pathways. Fanconi anemia is caused by mutations in one of at least 13 FA genes and is characterized by congenital growth abnormalities, bone marrow failure and cancer predisposition.
